Upstream protein: Snrnp200
Organism: Mus musculus (translated from human by orthology)
Modification: phosphorylation
Evidence: text mining, prediction, high-throughput screens or automatic expansion of pathway diagrams; not curated as such by hand; the effect may be indirect
Protein name: U5 small nuclear ribonucleoprotein 200 kDa helicase

Proteins and sites reported downstream:
- Irf3: Ser379 [REACH; PMID 27454487]